Organism: Deinococcus reticulitermitis. Proteins placed by automatic annotation (unreviewed entries).

Sub-pathway: (S)-malate from isocitrate
Step 2 of 2: malate synthase (EC 2.3.3.9). Genes: SAMN04488058_10982 (A0A1H6ZDJ8)
  glyoxylate + acetyl-CoA + H2O = (S)-malate + CoA + H(+) [RHEA:18181]

Pathway: glyoxylate cycle (carbohydrate metabolism) in Deinococcus reticulitermitis.
